MapMan bin: Amino acid metabolism > biosynthesis > aspartate family > aspartate-derived amino acids > methionine > salvage pathway > acireductone dioxygenase (ARD)
Species: Setaria italica
Database: MapMan bin assignment (PLAZA 5.0)
Identifier: 4.1.2.2.6.4.5
Parent bin: Amino acid metabolism > biosynthesis > aspartate family > aspartate-derived amino acids > methionine > salvage pathway

Genes assigned to this bin (4):
Seita.9G267000 Seita.9G532000 Seita.7G053300 Seita.9G248200
